One subsystem of AGORA2 Helicobacter trogontum 50960 7, a genome-scale metabolic model of Helicobacter trogontum 50960 7, version 2.01: 9 reactions and 11 genes.
Reactions are grouped by the subsystem they have in other AGORA2 strains.

reaction | equation | compartment | EC | gene rule | PMID
Alanine dehydrogenase (EC 1.4.1.1) | L-alanine + Water + Nicotinamide adenine dinucleotide <=> proton + Nicotinamide adenine dinucleotide - reduced + Ammonium + Pyruvate | cytoplasm | 1.4.1.1 | C6H30_RS05275 or C6H30_RS10850 | -
Alanine Racemase | L-alanine <=> D-alanine | cytoplasm | 5.1.1.1 | C6H30_RS01750 | -
D-alanine--D-alanine ligase (EC 6.3.2.4) | 2 D-alanine + ATP => ADP + D-Alanyl-D-alanine + proton + hydrogenphosphate | cytoplasm | 6.3.2.4 | - | -
Argininosuccinate Lyase | N(omega)-(L-Arginino)succinate <=> L-arginine + Fumarate | cytoplasm | 4.3.2.1 | C6H30_RS02460 | -
Argininosuccinate Synthase | L-aspartate + ATP + L-citrulline => AMP + N(omega)-(L-Arginino)succinate + proton + Diphosphate | cytoplasm | 6.3.4.5 | C6H30_RS09000 | -
Asparagine Synthase (Glutamine-Hydrolysing) | L-aspartate + ATP + L-glutamine + Water => AMP + L-asparagine + L-glutamate + proton + Diphosphate | cytoplasm | 6.3.5.4 | C6H30_RS02895 or C6H30_RS02890 | -
L-Asparagine Amidohydrolase / Cyanoamino Acid Metabolism / Nitrogen Metabolism Ec:3.5.1.1 Ec:3.5.1.38 | L-asparagine + Water => L-aspartate + Ammonium | cytoplasm | 3.5.1.38 | C6H30_RS04285 | -
L-aspartase | L-aspartate => Fumarate + Ammonium | cytoplasm | 4.3.1.1 | C6H30_RS06445 | -
Aspartate Transaminase | 2-Oxoglutarate + L-aspartate <=> L-glutamate + Oxaloacetate | cytoplasm | 2.6.1.1 | C6H30_RS02610 or C6H30_RS09005 | -

Subsystem: Alanine and aspartate metabolism